One subsystem of EMBL GEMs Aquamicrobium defluvii W13Z1, a genome-scale metabolic model of Aquamicrobium defluvii W13Z1: 14 reactions and 1 gene.
The model file names no subsystems; reactions are grouped by the subsystem or pathway that their identifiers have in BiGG, VMH, KEGG or MetaCyc, so a group may be only a fragment of its pathway.

1. DPHAPC100
   CoA + C10:0-Medium-chain length Polyhydroxyalkanoate. → (R)-Hydroxydecanoyl-CoA + Medium-chain length Polyhydroxyalkanoate growing.  (cytosol)

2. PHAPC100
   (R)-Hydroxydecanoyl-CoA + Medium-chain length Polyhydroxyalkanoate growing. → CoA + C10:0-Medium-chain length Polyhydroxyalkanoate.  (cytosol)
   Genes: WP_035032465.1

3. PHAPC120
   (R)-3-Hydroxydodecanoyl-CoA + Medium-chain length Polyhydroxyalkanoate growing. → CoA + C12:0-Medium-chain length Polyhydroxyalkanoate.  (cytosol)
   Genes: WP_035032465.1

4. DPHAPC120
   CoA + C12:0-Medium-chain length Polyhydroxyalkanoate. → (R)-3-Hydroxydodecanoyl-CoA + Medium-chain length Polyhydroxyalkanoate growing.  (cytosol)

5. PHAPC121
   (R)-Hydroxydodecanoyl-5-en-CoA + Medium-chain length Polyhydroxyalkanoate growing. → CoA + C12:1-Medium-chain length Polyhydroxyalkanoate.  (cytosol)
   Genes: WP_035032465.1

6. DPHAPC121
   CoA + C12:1-Medium-chain length Polyhydroxyalkanoate. → (R)-Hydroxydodecanoyl-5-en-CoA + Medium-chain length Polyhydroxyalkanoate growing.  (cytosol)

7. PHAPC140
   (R)-3-hydroxytetradecanoyl-coa + Medium-chain length Polyhydroxyalkanoate growing. → CoA + C14:0-Medium-chain length Polyhydroxyalkanoate.  (cytosol)
   Genes: WP_035032465.1

8. DPHAPC140
   CoA + C14:0-Medium-chain length Polyhydroxyalkanoate. → (R)-3-hydroxytetradecanoyl-coa + Medium-chain length Polyhydroxyalkanoate growing.  (cytosol)

9. PHAPC141
   (R)-3-hydroxy-cis-myristol-7-eoyl-CoA + Medium-chain length Polyhydroxyalkanoate growing. → CoA + C14:1-Medium-chain length Polyhydroxyalkanoate.  (cytosol)
   Genes: WP_035032465.1

10. DPHAPC141
   CoA + C14:1-Medium-chain length Polyhydroxyalkanoate. → (R)-3-hydroxy-cis-myristol-7-eoyl-CoA + Medium-chain length Polyhydroxyalkanoate growing.  (cytosol)

11. PHAPC60
   (R)-Hydroxyhexanoyl-CoA + Medium-chain length Polyhydroxyalkanoate growing. → CoA + C6:0-Medium-chain length Polyhydroxyalkanoate  (cytosol)
   Genes: WP_035032465.1

12. DPHAPC60
   CoA + C6:0-Medium-chain length Polyhydroxyalkanoate → (R)-Hydroxyhexanoyl-CoA + Medium-chain length Polyhydroxyalkanoate growing.  (cytosol)

13. PHAPC80
   (R)-Hydroxyoctanoyl-CoA + Medium-chain length Polyhydroxyalkanoate growing. → CoA + C8:0-Medium-chain length Polyhydroxyalkanoate.  (cytosol)
   Genes: WP_035032465.1

14. DPHAPC80
   CoA + C8:0-Medium-chain length Polyhydroxyalkanoate. → (R)-Hydroxyoctanoyl-CoA + Medium-chain length Polyhydroxyalkanoate growing.  (cytosol)

Subsystem: PHAs Metabolism